Serine biosynthesis in Cloacibacillus porcorum CL-84 T

Genome GCF_001701045.1 (Synergistota); 1 of 4 orthologous groups present.

- SerA, Phosphoglycerate dehydrogenase (COG0111; EC 1.1.1.95): BED41_RS00515 (WP_084002145.1, 336 aa), BED41_RS03610 (WP_084002232.1, 335 aa), BED41_RS07800 (WP_066744628.1, 548 aa), BED41_RS10135 (WP_066745592.1, 344 aa), BED41_RS10140 (WP_066745594.1, 340 aa), BED41_RS10145 (WP_066745596.1, 343 aa), BED41_RS13910 (WP_084002576.1, 343 aa)
Not found in this genome: SerC (COG1932), SerB (COG0560), GlyA (COG0112)
